One subsystem of Psychrobacter_glaciei_S2_bc02__testmultiplegenomes_RAST_fbamodel_SEED_model (TheMEMOLab/SalmonMicrobialGenomeAtlas_SMGA), a genome-scale metabolic model of Psychrobacter glaciei: 11 reactions and 22 genes.
The model file names no subsystems; reactions are grouped by the subsystem or pathway that their identifiers have in BiGG, VMH, KEGG or MetaCyc, so a group may be only a fragment of its pathway.

1. (2S,3S)-3-hydroxy-2-methylbutanoyl-CoA:NAD+ oxidoreductase, EC 1.1.1.178, 1.1.1.35
   NAD + 2-methyl-3-hydroxy-butyryl-CoA <-> NADH + H+ + 2-Methylacetoacetyl-CoA  (cytosol_0)
   Genes: (Psychrobacter_glaciei_S2_bc02__testmultiplegenomes.RAST.CDS.904 or Psychrobacter_glaciei_S2_bc02__testmultiplegenomes.RAST.CDS.905) and (Psychrobacter_glaciei_S2_bc02__testmultiplegenomes.RAST.CDS.1636 or Psychrobacter_glaciei_S2_bc02__testmultiplegenomes.RAST.CDS.300 or Psychrobacter_glaciei_S2_bc02__testmultiplegenomes.RAST.CDS.7 or Psychrobacter_glaciei_S2_bc02__testmultiplegenomes.RAST.CDS.1637 or Psychrobacter_glaciei_S2_bc02__testmultiplegenomes.RAST.CDS.905 or Psychrobacter_glaciei_S2_bc02__testmultiplegenomes.RAST.CDS.904)

2. acetyl CoA propanoyl CoA 2 C acetyltransferase, EC 2.3.1.16, 2.3.1.9
   Acetyl-CoA + Propionyl-CoA <-> CoA + 2-Methylacetoacetyl-CoA  (cytosol_0)
   Genes: Psychrobacter_glaciei_S2_bc02__testmultiplegenomes.RAST.CDS.1635 or Psychrobacter_glaciei_S2_bc02__testmultiplegenomes.RAST.CDS.745 or Psychrobacter_glaciei_S2_bc02__testmultiplegenomes.RAST.CDS.906 or Psychrobacter_glaciei_S2_bc02__testmultiplegenomes.RAST.CDS.1634 or Psychrobacter_glaciei_S2_bc02__testmultiplegenomes.RAST.CDS.2394

3. S 3 Hydroxy 3 methylglutaryl CoA hydro lyase trans 3 methylglutaconyl CoA forming, EC 4.2.1.18
   HMG-CoA <-> H2O + 3-Methylglutaconyl-CoA  (cytosol_0)
   Genes: Psychrobacter_glaciei_S2_bc02__testmultiplegenomes.RAST.CDS.2481 or Psychrobacter_glaciei_S2_bc02__testmultiplegenomes.RAST.CDS.2482

4. L-Isoleucine:2-oxoglutarate aminotransferase, EC 2.6.1.42
   2-Oxoglutarate + L-Isoleucine <-> L-Glutamate + 3MOP  (cytosol_0)
   Genes: Psychrobacter_glaciei_S2_bc02__testmultiplegenomes.RAST.CDS.130

5. L-Valine:2-oxoglutarate aminotransferase, EC 2.6.1.42, 2.6.1.6
   2-Oxoglutarate + L-Valine <-> L-Glutamate + 3-Methyl-2-oxobutanoate  (cytosol_0)
   Genes: Psychrobacter_glaciei_S2_bc02__testmultiplegenomes.RAST.CDS.130

6. L-Leucine:2-oxoglutarate aminotransferase, EC 2.6.1.42, 2.6.1.6, 2.6.1.67
   2-Oxoglutarate + L-Leucine <-> L-Glutamate + 4MOP  (cytosol_0)
   Genes: Psychrobacter_glaciei_S2_bc02__testmultiplegenomes.RAST.CDS.130

7. (S)-3-Hydroxyisobutyryl-CoA hydro-lyase, EC 4.2.1.17
   H2O + Methacrylyl-CoA <-> (S)-3-Hydroxyisobutyryl-CoA  (cytosol_0)
   Genes: Psychrobacter_glaciei_S2_bc02__testmultiplegenomes.RAST.CDS.1636 or Psychrobacter_glaciei_S2_bc02__testmultiplegenomes.RAST.CDS.7 or Psychrobacter_glaciei_S2_bc02__testmultiplegenomes.RAST.CDS.1637 or Psychrobacter_glaciei_S2_bc02__testmultiplegenomes.RAST.CDS.3075 or Psychrobacter_glaciei_S2_bc02__testmultiplegenomes.RAST.CDS.2543 or Psychrobacter_glaciei_S2_bc02__testmultiplegenomes.RAST.CDS.1981 or Psychrobacter_glaciei_S2_bc02__testmultiplegenomes.RAST.CDS.2542

8. (S)-3-Hydroxyisobutyryl-CoA hydrolase, EC 3.1.2.4
   H2O + (S)-3-Hydroxyisobutyryl-CoA -> CoA + H+ + 3-Hydroxyisobutyrate  (cytosol_0)
   Genes: Psychrobacter_glaciei_S2_bc02__testmultiplegenomes.RAST.CDS.55

9. (2S,3S)-3-Hydroxy-2-methylbutanoyl-CoA hydro-liase, EC 4.2.1.17
   2-methyl-3-hydroxy-butyryl-CoA <-> H2O + Tiglyl-CoA  (cytosol_0)
   Genes: (Psychrobacter_glaciei_S2_bc02__testmultiplegenomes.RAST.CDS.904 or Psychrobacter_glaciei_S2_bc02__testmultiplegenomes.RAST.CDS.905) or (Psychrobacter_glaciei_S2_bc02__testmultiplegenomes.RAST.CDS.1636 or Psychrobacter_glaciei_S2_bc02__testmultiplegenomes.RAST.CDS.7 or Psychrobacter_glaciei_S2_bc02__testmultiplegenomes.RAST.CDS.1637 or Psychrobacter_glaciei_S2_bc02__testmultiplegenomes.RAST.CDS.3075 or Psychrobacter_glaciei_S2_bc02__testmultiplegenomes.RAST.CDS.2543 or Psychrobacter_glaciei_S2_bc02__testmultiplegenomes.RAST.CDS.2542 or Psychrobacter_glaciei_S2_bc02__testmultiplegenomes.RAST.CDS.1981)

10. 3-Methylbutanoyl-CoA:(acceptor) 2,3-oxidoreductase, EC 1.3.8.4, 1.3.99.10, 1.3.99.3
   FADH2 + Dimethylacryloyl-CoA -> FAD + H+ + Isovaleryl-CoA  (cytosol_0)
   Genes: Psychrobacter_glaciei_S2_bc02__testmultiplegenomes.RAST.CDS.2485

11. 3-Methylcrotonoyl-CoA:carbon-dioxide ligase (ADP-forming), EC 6.4.1.4
   ATP + H2CO3 + Dimethylacryloyl-CoA -> ADP + Phosphate + H+ + 3-Methylglutaconyl-CoA  (cytosol_0)
   Genes: Psychrobacter_glaciei_S2_bc02__testmultiplegenomes.RAST.CDS.2483 or Psychrobacter_glaciei_S2_bc02__testmultiplegenomes.RAST.CDS.2480

Genes: Psychrobacter_glaciei_S2_bc02__testmultiplegenomes.RAST.CDS.55, Psychrobacter_glaciei_S2_bc02__testmultiplegenomes.RAST.CDS.904, Psychrobacter_glaciei_S2_bc02__testmultiplegenomes.RAST.CDS.905, Psychrobacter_glaciei_S2_bc02__testmultiplegenomes.RAST.CDS.1636, Psychrobacter_glaciei_S2_bc02__testmultiplegenomes.RAST.CDS.300, Psychrobacter_glaciei_S2_bc02__testmultiplegenomes.RAST.CDS.7, Psychrobacter_glaciei_S2_bc02__testmultiplegenomes.RAST.CDS.1637, Psychrobacter_glaciei_S2_bc02__testmultiplegenomes.RAST.CDS.2481, Psychrobacter_glaciei_S2_bc02__testmultiplegenomes.RAST.CDS.2482, Psychrobacter_glaciei_S2_bc02__testmultiplegenomes.RAST.CDS.130, Psychrobacter_glaciei_S2_bc02__testmultiplegenomes.RAST.CDS.3075, Psychrobacter_glaciei_S2_bc02__testmultiplegenomes.RAST.CDS.2543, Psychrobacter_glaciei_S2_bc02__testmultiplegenomes.RAST.CDS.1981, Psychrobacter_glaciei_S2_bc02__testmultiplegenomes.RAST.CDS.2542, Psychrobacter_glaciei_S2_bc02__testmultiplegenomes.RAST.CDS.2485, Psychrobacter_glaciei_S2_bc02__testmultiplegenomes.RAST.CDS.2483, Psychrobacter_glaciei_S2_bc02__testmultiplegenomes.RAST.CDS.2480, Psychrobacter_glaciei_S2_bc02__testmultiplegenomes.RAST.CDS.1635, Psychrobacter_glaciei_S2_bc02__testmultiplegenomes.RAST.CDS.745, Psychrobacter_glaciei_S2_bc02__testmultiplegenomes.RAST.CDS.906, Psychrobacter_glaciei_S2_bc02__testmultiplegenomes.RAST.CDS.1634, Psychrobacter_glaciei_S2_bc02__testmultiplegenomes.RAST.CDS.2394

Subsystem: Valine, leucine and isoleucine degradation